Organism: Pseudomonas duriflava. Proteins placed by automatic annotation (unreviewed entries).

Sub-pathway: L-histidine from 5-phospho-alpha-D-ribose 1-diphosphate
Step 1 of 9: ATP phosphoribosyltransferase (EC 2.4.2.17). Genes: hisG (IQ22_01326, A0A562QF83)
  1-(5-phospho-beta-D-ribosyl)-ATP + diphosphate = 5-phospho-alpha-D-ribose 1-diphosphate + ATP [RHEA:18473]
Step 2 of 9: phosphoribosyl-ATP diphosphatase (EC 3.6.1.31). Genes: hisE (IQ22_02019, A0A562QBM5)
  1-(5-phospho-beta-D-ribosyl)-ATP + H2O = 1-(5-phospho-beta-D-ribosyl)-5'-AMP + diphosphate + H(+) [RHEA:22828]
Step 3 of 9: phosphoribosyl-AMP cyclohydrolase (EC 3.5.4.19); phosphoribosyl-ATP diphosphatase (EC 3.6.1.31). Genes: hisI (IQ22_02020, A0A562QBP3)
  1-(5-phospho-beta-D-ribosyl)-5'-AMP + H2O = 1-(5-phospho-beta-D-ribosyl)-5-[(5-phospho-beta-D-ribosylamino)methylideneamino]imidazole-4-carboxamide [RHEA:20049]
  1-(5-phospho-beta-D-ribosyl)-ATP + H2O = 1-(5-phospho-beta-D-ribosyl)-5'-AMP + diphosphate + H(+) [RHEA:22828]
Step 4 of 9: 1-(5-phosphoribosyl)-5-[(5-phosphoribosylamino)methylideneamino]imidazole-4-carboxamide isomerase (EC 5.3.1.16). Genes: hisA (IQ22_01062, A0A562QK92)
  1-(5-phospho-beta-D-ribosyl)-5-[(5-phospho-beta-D-ribosylamino)methylideneamino]imidazole-4-carboxamide = 5-[(5-phospho-1-deoxy-D-ribulos-1-ylimino)methylamino]-1-(5-phospho-beta-D-ribosyl)imidazole-4-carboxamide [RHEA:15469]
Step 5 of 9: imidazole glycerol-phosphate synthase (EC 4.3.2.10). Genes: hisF (IQ22_01063, A0A562QIQ1)
  5-[(5-phospho-1-deoxy-D-ribulos-1-ylimino)methylamino]-1-(5-phospho-beta-D-ribosyl)imidazole-4-carboxamide + L-glutamine = D-erythro-1-(imidazol-4-yl)glycerol 3-phosphate + 5-amino-1-(5-phospho-beta-D-ribosyl)imidazole-4-carboxamide + L-glutamate + H(+) [RHEA:24793]
Step 5 of 9: imidazole glycerol-phosphate synthase (EC 4.3.2.10); glutaminase (EC 3.5.1.2). Genes: hisH (IQ22_01061, A0A562QIP7)
  5-[(5-phospho-1-deoxy-D-ribulos-1-ylimino)methylamino]-1-(5-phospho-beta-D-ribosyl)imidazole-4-carboxamide + L-glutamine = D-erythro-1-(imidazol-4-yl)glycerol 3-phosphate + 5-amino-1-(5-phospho-beta-D-ribosyl)imidazole-4-carboxamide + L-glutamate + H(+) [RHEA:24793]
  L-glutamine + H2O = L-glutamate + NH4(+) [RHEA:15889]
Step 6 of 9: imidazoleglycerol-phosphate dehydratase (EC 4.2.1.19). Genes: hisB (IQ22_01060, A0A562QIL5)
  D-erythro-1-(imidazol-4-yl)glycerol 3-phosphate = 3-(imidazol-4-yl)-2-oxopropyl phosphate + H2O [RHEA:11040]
Step 7 of 9: histidinol-phosphate transaminase (EC 2.6.1.9). Genes: hisC (IQ22_04418, A0A562PRG2), hisC (IQ22_01524, A0A562QFS1), hisC (IQ22_01328, A0A562QH85)
  L-histidinol phosphate + 2-oxoglutarate = 3-(imidazol-4-yl)-2-oxopropyl phosphate + L-glutamate [RHEA:23744]
Step 8 of 9: histidinol-phosphatase (EC 3.1.3.15). Genes: IQ22_01688 (A0A562QDE4)
  L-histidinol phosphate + H2O = L-histidinol + phosphate [RHEA:14465]
Step 9 of 9: histidinol dehydrogenase (EC 1.1.1.23). Genes: hisD (IQ22_01327, A0A562QF81)
  L-histidinol + 2 NAD(+) + H2O = L-histidine + 2 NADH + 3 H(+) [RHEA:20641]

Not placed at a step:
Other members. Genes: hisZ (IQ22_03528, A0A562Q6P5)

Pathway: L-histidine biosynthesis (amino-acid biosynthesis) in Pseudomonas duriflava.
